Organism: Sulfurimonas gotlandica GD1. Proteins placed by automatic annotation (unreviewed entries).

Member: acyl phosphate:glycerol-3-phosphate acyltransferase (EC 2.3.1.275). Genes: plsY (SMGD1_2168, B6BN33)
  an acyl phosphate + sn-glycerol 3-phosphate = a 1-acyl-sn-glycero-3-phosphate + phosphate [RHEA:34075]
Member: phosphate acyltransferase (EC 2.3.1.274). Genes: plsX (SMGD1_1756, B6BIC6)
  a fatty acyl-[ACP] + phosphate = an acyl phosphate + holo-[ACP] [RHEA:42292]

Pathway: phospholipid metabolism (lipid metabolism) in Sulfurimonas gotlandica GD1.
